Organism: Crassaminicella thermophila. Proteins placed by automatic annotation (unreviewed entries).

Other members. Genes: efp (FQB35_06985, A0A5C0SFT0)

Pathway: polypeptide chain elongation (protein biosynthesis) in Crassaminicella thermophila.
